A KEGG organism pathway
Organism: Limosilactobacillus frumenti (Prokaryotes > Bacteria > Bacilli > Limosilactobacillus)
Genes are placed on KEGG's reference pathway by orthology. The organism may not use every step.

## Reactions
- Malonyl-CoA + Acyl-carrier protein => Malonyl-[acyl-carrier protein]. Malonyl-CoA + Acyl-carrier protein <=> CoA + Malonyl-[acyl-carrier protein] (R01626, EC 2.3.1.39). Catalysed by [acyl-carrier-protein] S-malonyltransferase: LF145_08410.
- Apo-[acyl-carrier protein] => Acyl-carrier protein. CoA + Apo-[acyl-carrier protein] <=> Adenosine 3',5'-bisphosphate + Acyl-carrier protein (R01625, EC 2.7.8.7). Catalysed by holo-[acyl-carrier protein] synthase: LF145_01290.

## Other genes on the map
- acpP (LF145_04975): acyl carrier protein [K02078]
- acpP (LF145_08415): acyl carrier protein [K02078]

The pathway described above: Mycolic acid biosynthesis - Limosilactobacillus frumenti
KEGG pathway lfn00074
Class: Metabolism > Lipid metabolism

Mycolic acids are alpha-alkyl, beta-hydroxy long-chain fatty acids, which are essential components of the cell walls of mycobacteria and related bacteria such as Nocardia and Rhodococcus. The structures of mycolic acids are composed of a meromycolic chain and an alpha-branch. Functional groups and carbon chain lengths vary depending on the genus, species and strain levels of bacteria. Corynebacteria also synthesize mycolic acids, called corynomycolic acids, which are shorter and less modified than mycobacterial mycolic acids. In mycobacteria, the biosynthetic pathway starts with de novo synthesis and elongation of fatty acids by FAS I and FAS II, respectively. FAS II products undergo further elongation, desaturation and modification to produce meromycolic acids, while carboxylation of very-long-chain acyl-CoA further elongated by FAS I yields carboxyacyl-CoA (alpha-branch). Mycolic beta-ketoester formed by condensation of the activated meromycolic chain and the carboxylated acyl chain, upon reduction, leads to the mature mycolate, TMM (trehalose monomycolate). Mycolyltransferase (Ag85) then catalyzes the transfer of a mycolate from TMM to the cell wall arabinogalactan and to other TMMs to form mAGP and TDM (trehalose dimycolate), respectively.
